Organism: Mus musculus (translated from human by orthology)
Evidence: text mining, prediction, high-throughput screens or automatic expansion of pathway diagrams; not curated as such by hand

Text-mined or predicted regulation:
1. Transcription factors without a cited paper, each regulates transcription of [this gene product]: Cebpa, Egr1, Esr1, Foxa1, Gata3, Tfap2c [PAZAR, DoRothEA confidence D]; Hnf4a [JASPAR, PAZAR, DoRothEA confidence C]

Target: Etnk2
Identifier: A7MCT6
Protein name: Ethanolamine kinase 2